Target: PAFAH1B3
Organism: Homo sapiens
Evidence: text mining, prediction, high-throughput screens or automatic expansion of pathway diagrams; not curated as such by hand
Identifier: Q15102
Protein name: Platelet-activating factor acetylhydrolase IB subunit alpha1

Text-mined or predicted regulation:
Transcription factors without a cited paper, each regulates transcription of PAFAH1B3: CEBPA, FOXA1, TFAP2C [PAZAR, DoRothEA confidence D]; EP300 [ENCODE-proximal]; SNAPC4 [ReMap, DoRothEA confidence D]